Organism: Allosediminivita pacifica. Proteins placed by automatic annotation (unreviewed entries).

Sub-pathway: 4-methyl-5-(2-phosphoethyl)-thiazole from 5-(2-hydroxyethyl)-4-methylthiazole
Step 1 of 1: hydroxyethylthiazole kinase (EC 2.7.1.50). Genes: thiM (C8N44_12713, A0A2T6AD61)
  5-(2-hydroxyethyl)-4-methylthiazole + ATP = 4-methyl-5-(2-phosphooxyethyl)-thiazole + ADP + H(+) [RHEA:24212]

Sub-pathway: thiamine phosphate from 4-amino-2-methyl-5-diphosphomethylpyrimidine and 4-methyl-5-(2-phosphoethyl)-thiazole
Step 1 of 1: thiamine phosphate synthase (EC 2.5.1.3). Genes: thiE (C8N44_12714, A0A2T6AD62)
  4-methyl-5-(2-phosphooxyethyl)-thiazole + 4-amino-2-methyl-5-(diphosphooxymethyl)pyrimidine + H(+) = thiamine phosphate + diphosphate [RHEA:22328]
  2-(2-carboxy-4-methylthiazol-5-yl)ethyl phosphate + 4-amino-2-methyl-5-(diphosphooxymethyl)pyrimidine + 2 H(+) = thiamine phosphate + CO2 + diphosphate [RHEA:47848]
  2-[(2R,5Z)-2-carboxy-4-methylthiazol-5(2H)-ylidene]ethyl phosphate + 4-amino-2-methyl-5-(diphosphooxymethyl)pyrimidine + 2 H(+) = thiamine phosphate + CO2 + diphosphate [RHEA:47844]

Not placed at a step:
Member: thiazole synthase (EC 2.8.1.10). Genes: thiG (C8N44_12945, A0A2T6AC57)
  [ThiS sulfur-carrier protein]-C-terminal-Gly-aminoethanethioate + 2-iminoacetate + 1-deoxy-D-xylulose 5-phosphate = [ThiS sulfur-carrier protein]-C-terminal Gly-Gly + 2-[(2R,5Z)-2-carboxy-4-methylthiazol-5(2H)-ylidene]ethyl phosphate + 2 H2O + H(+) [RHEA:26297]
Member: aminopyrimidine aminohydrolase (EC 3.5.99.2). Genes: C8N44_12949 (A0A2T6AC48)
  4-amino-5-aminomethyl-2-methylpyrimidine + H2O = 4-amino-5-hydroxymethyl-2-methylpyrimidine + NH4(+) [RHEA:31799]
  thiamine + H2O = 5-(2-hydroxyethyl)-4-methylthiazole + 4-amino-5-hydroxymethyl-2-methylpyrimidine + H(+) [RHEA:17509]
Other members. Genes: C8N44_12942 (A0A2T6AC49), C8N44_12715 (A0A2T6AD53)

Pathway: thiamine diphosphate biosynthesis (cofactor biosynthesis) in Allosediminivita pacifica.
